Clusters of the STRING functional association network
Organism: Acidithiobacillus caldus SM-1

Arginine biosynthesis: argC, argA, argD, argB, argJ
Lysine metabolic process: dapF, asd, dapA, ATC_RS12240, dapB, lysA
Pyrimidine biosynthesis, and Response to nitrosative stress: ATC_RS01305, pyrB, pyrR, pyrD, pyrC, pyrF, pyrE, ATC_RS07585, ATC_RS07590, ATC_RS08855, ATC_RS09550, ATC_RS13090
Pyrimidine biosynthesis: ATC_RS01305, pyrB, pyrR, pyrF, pyrE
Riboflavin metabolism: ribD, ATC_RS02870, ribB, ribH, nusB
Phenylalanine, tyrosine and tryptophan biosynthesis, and Branched-chain amino acid biosynthesis: trpE, ATC_RS00385, trpD, trpC, ATC_RS01530, thrC, metK, ahcY, fumC, ATC_RS02025, leuC, leuD, ATC_RS04045, ilvD, ATC_RS04730, ATC_RS05045, ilvD-2, ATC_RS05415, ilvA, serC, pheA, hisC-2, aroF, ATC_RS06970, aroA, ilvC, ilvN, ilvB, aroK, aroB, ilvE, aroC, metZ, trpA, trpB, trpF, leuB, pabB, leuA, serB, ATC_RS13160, metXS, metW, metE, thrB, ATC_RS13805, aroE, aroQ
Branched-chain amino acid biosynthesis, and Cysteine and methionine metabolism: ATC_RS01530, thrC, metK, ahcY, fumC, leuC, leuD, ATC_RS04045, ilvD, ilvD-2, ATC_RS05415, ilvA, ilvC, ilvN, ilvB, ilvE, metZ, leuB, leuA, ATC_RS13160, metXS, metW, metE, thrB, ATC_RS13805
Valine, leucine and isoleucine biosynthesis, and Tricarboxylic acid cycle enzyme complex: fumC, leuC, leuD, ATC_RS04045, ilvD, ilvD-2, ATC_RS05415, ilvA, ilvC, ilvN, ilvB, ilvE, leuB, leuA, ATC_RS13805
Valine, leucine and isoleucine biosynthesis: leuC, leuD, ilvA, ilvC, ilvN, ilvB, leuB
Threonine biosynthesis, and Methionine biosynthesis: ATC_RS01530, thrC, metK, ahcY, metZ, ATC_RS13160, metXS, metW, metE, thrB
One-carbon metabolism, and Selenocompound metabolism: metK, ahcY, metZ, ATC_RS13160, metE
Phenylalanine, tyrosine and tryptophan biosynthesis: trpE, ATC_RS00385, trpD, trpC, ATC_RS02025, ATC_RS04730, ATC_RS05045, pheA, hisC-2, aroF, ATC_RS06970, aroA, aroK, aroB, aroC, trpA, trpB, trpF, pabB, aroE, aroQ
Phenylalanine, tyrosine and tryptophan biosynthesis: ATC_RS02025, ATC_RS04730, pheA, hisC-2, aroF, ATC_RS06970, aroA, aroK, aroB, aroC, aroE, aroQ
Novobiocin biosynthesis, and Chorismate metabolic process: ATC_RS04730, pheA, hisC-2, ATC_RS06970, aroA, aroC
